# Fructose and mannose metabolism - Caulobacter mirabilis
KEGG pathway cmb00051
Organism: Caulobacter mirabilis (Prokaryotes > Bacteria > Alphaproteobacteria > Caulobacter)
Genes are placed on KEGG's reference pathway by orthology. The organism may not use every step.
Class: Metabolism > Carbohydrate metabolism

GDP-Man biosynthesis, Fru-6P => GDP-Man (module M01000, complete in this genome):
1. D-Fructose 6-phosphate <=> D-Mannose 6-phosphate. D-Mannose 6-phosphate <=> D-Fructose 6-phosphate (R00772, EC 5.3.1.8). Catalysed by mannose-1-phosphate guanylyltransferase / mannose-6-phosphate isomerase: CSW64_17000.
2. D-Mannose 6-phosphate <=> D-Mannose 1-phosphate (R01818, EC 5.4.2.8). Catalysed by phosphomannomutase / phosphoglucomutase: CSW64_16960.
3. D-Mannose 1-phosphate => GDP-mannose. GTP + D-Mannose 1-phosphate <=> Diphosphate + GDP-mannose (R00885, EC 2.7.7.13). Catalysed by mannose-1-phosphate guanylyltransferase: CSW64_13110; mannose-1-phosphate guanylyltransferase / mannose-6-phosphate isomerase: CSW64_17000.

Further reactions:
- D-Fructose => D-Fructose 6-phosphate. ATP + D-Fructose <=> ADP + D-Fructose 6-phosphate (R00760, EC 2.7.1.4). Catalysed by fructokinase: CSW64_09635.
- D-Fructose 1,6-bisphosphate => D-Fructose 6-phosphate. D-Fructose 1,6-bisphosphate + H2O <=> D-Fructose 6-phosphate + Orthophosphate (R00762, EC 3.1.3.11). Catalysed by fructose-1,6-bisphosphatase II / sedoheptulose-1,7-bisphosphatase: glpX (CSW64_10455).
- D-Fructose 1,6-bisphosphate <=> D-Glyceraldehyde 3-phosphate. D-Fructose 1,6-bisphosphate <=> Glycerone phosphate + D-Glyceraldehyde 3-phosphate (R01068, EC 4.1.2.13). Catalysed by fructose-bisphosphate aldolase, class II: CSW64_02885.
- D-Glyceraldehyde 3-phosphate <=> Glycerone phosphate (R01015, EC 5.3.1.1). Catalysed by triosephosphate isomerase (TIM): CSW64_10875.
- D-Fructose 1-phosphate <=> Glycerone phosphate + D-Glyceraldehyde (R02568, EC 4.1.2.13). Catalysed by fructose-bisphosphate aldolase, class II: CSW64_02885.
- D-Mannose => D-Mannose 6-phosphate. Protein N(pi)-phospho-L-histidine + D-Mannose <=> Protein histidine + D-Mannose 6-phosphate (R02630, EC 2.7.1.191). Catalysed by mannose PTS system EIIA component: CSW64_19465.
- L-Rhamnose <=> L-Rhamnulose (R02437, EC 5.3.1.14). Catalysed by L-rhamnose isomerase / sugar isomerase: rhaI (CSW64_08325).
- D-Allose 6-phosphate <=> D-Allulose 6-phosphate (R09030, EC 5.3.1.6). Catalysed by ribose 5-phosphate isomerase B: CSW64_18325.

Compounds on the reference map, across all species:
D-Fructose 6-phosphate; D-Fructose; GDP-mannose; Glycerone phosphate; D-Glyceraldehyde 3-phosphate; D-Mannose; (S)-Lactate; L-Sorbose; alpha-D-Glucose; D-Mannose 6-phosphate; GDP-L-fucose; D-Fructose 1,6-bisphosphate; Mannitol; (S)-Lactaldehyde; Mannan; L-Rhamnose; D-Glyceraldehyde; D-Mannose 1-phosphate; D-Mannitol 1-phosphate; beta-D-Fructose 2,6-bisphosphate; D-Sorbitol; L-Rhamnulose; GDP-D-mannuronate; L-Fucose; D-Fructose 1-phosphate; Sorbitol 6-phosphate; L-Fuculose 1-phosphate; L-Rhamnulose 1-phosphate; GDP-4-dehydro-6-deoxy-D-mannose; Fructan; D-Allose; L-Fuconate; L-Fuculose; (Alginate)n; L-Rhamnonate; L-Rhamnofuranose; 1,4-beta-D-Mannan; Sorbose 1-phosphate; D-Allose 6-phosphate; GDP-6-deoxy-D-talose; L-Fucose 1-phosphate; L-Rhamnono-1,4-lactone; GDP-6-deoxy-D-mannose; beta-D-Fructose 2-phosphate; 2-Dehydro-3-deoxy-L-fuconate; 2-Dehydro-3-deoxy-L-rhamnonate; (beta-D-Mannuronate)n; Oligouronide with 4-deoxy-alpha-L-erythro-hex-4-enopyranuronosyl group; ADP-mannose; 2-(alpha-D-Mannosyl)-3-phosphoglycerate; 2-O-(alpha-D-Mannosyl)-D-glycerate; L-Fucono-1,5-lactone; D-Allulose 6-phosphate; 2,4-Diketo-3-deoxy-L-fuconate; beta-L-Fucopyranose

Modules complete in this genome:
- GDP-Man biosynthesis, Fru-6P => GDP-Man (M01000)

Related pathways:
- Glycolysis / Gluconeogenesis; Galactose metabolism; Ascorbate and aldarate metabolism; Amino sugar and nucleotide sugar metabolism; Pyruvate metabolism
